MapMan bin: RNA biosynthesis > DNA-dependent RNA polymerase (Pol) complexes > Pol II catalytic components > subunit 2
Species: Medicago truncatula
Database: MapMan bin assignment (PLAZA 5.0)
Identifier: 15.1.2.2
Parent bin: RNA biosynthesis > DNA-dependent RNA polymerase (Pol) complexes > Pol II catalytic components

Genes assigned to this bin (1):
- Medtr1g023500
